A KEGG organism pathway
Organism: Shigella sp. PAMC 28760 (Prokaryotes > Bacteria > Enterobacteria > Shigella)
Genes are placed on KEGG's reference pathway by orthology. The organism may not use every step.

[Reactions]
L-Aspartate => L-Asparagine. ATP + L-Aspartate + Ammonia <=> AMP + Diphosphate + L-Asparagine (R00483, EC 6.3.1.1). Catalysed by aspartate--ammonia ligase: A0259_00185.
L-Asparagine => L-Aspartate. L-Asparagine + H2O <=> L-Aspartate + Ammonia (R00485, EC 3.5.1.1). Catalysed by L-asparaginase: ansA (A0259_12905), ansB (A0259_18345); L-asparaginase / beta-aspartyl-peptidase: A0259_08095.
3-Cyano-L-alanine => gamma-Glutamyl-beta-cyanoalanine. 3-Cyano-L-alanine + L-Glutamate <=> gamma-Glutamyl-beta-cyanoalanine + H2O (R03970, EC 2.3.2.2). Catalysed by gamma-glutamyltranspeptidase / glutathione hydrolase: ggt (A0259_20985).
3-Aminopropiononitrile => gamma-Glutamyl-beta-aminopropiononitrile. 3-Aminopropiononitrile + L-Glutamate <=> gamma-Glutamyl-beta-aminopropiononitrile + H2O (R03971, EC 2.3.2.2). Catalysed by gamma-glutamyltranspeptidase / glutathione hydrolase: ggt.
Dhurrin => (S)-4-Hydroxymandelonitrile. Dhurrin + H2O <=> (S)-4-Hydroxymandelonitrile + beta-D-Glucose (R10035, EC 3.2.1.21). Catalysed by beta-glucosidase: A0259_14470.
Glycine <=> L-Serine. 5,10-Methylenetetrahydrofolate + Glycine + H2O <=> Tetrahydrofolate + L-Serine (R00945, EC 2.1.2.1). Catalysed by glycine hydroxymethyltransferase: A0259_16480.
Prunasin => Mandelonitrile. Prunasin + H2O <=> Mandelonitrile + D-Glucose (R02558, EC 3.2.1.21). Catalysed by beta-glucosidase: A0259_14470.
Amygdalin => Prunasin. Prunasin + D-Glucose <=> Amygdalin + H2O (R02985, EC 3.2.1.21). Catalysed by beta-glucosidase: A0259_14470.
Lotaustralin => (2R)-2-Hydroxy-2-methylbutanenitrile. Lotaustralin + H2O <=> (2R)-2-Hydroxy-2-methylbutanenitrile + beta-D-Glucose (R10039, EC 3.2.1.21). Catalysed by beta-glucosidase: A0259_14470.
Linamarin => Acetone cyanohydrin. Linamarin + H2O <=> Acetone cyanohydrin + beta-D-Glucose (R10040, EC 3.2.1.21). Catalysed by beta-glucosidase: A0259_14470.

This pathway is Cyanoamino acid metabolism - Shigella sp. PAMC 28760.
KEGG pathway shq00460
Class: Metabolism > Metabolism of other amino acids
